Spliceosome - Gallus gallus (chicken)
KEGG pathway gga03040
Organism: Gallus gallus (chicken) (Eukaryotes > Animals > Birds > Galliformes)
Derived from the reference map by orthology, which does not show that the pathway is active here.
Class: Genetic Information Processing > Transcription

After transcription, eukaryotic mRNA precursors contain protein-coding exons and noncoding introns. In the following splicing, introns are excised and exons are joined by a macromolecular complex, the spliceosome. The standard spliceosome is made up of five small nuclear ribonucleoproteins (snRNPs), U1, U2, U4, U5, and U6 snRNPs, and several spliceosome-associated proteins (SAPs). Spliceosomes are not a simple stable complex, but a dynamic family of particles that assemble on the mRNA precursor and help fold it into a conformation that allows transesterification to proceed. Various spliceosome forms (e.g. A-, B- and C-complexes) have been identified.

Genes:
- 112532220: U1 spliceosomal RNA [K14276]
- 112531610: U2 spliceosomal RNA [K14277]
- 112531646: U2 spliceosomal RNA [K14277]
- 112533523: U4 spliceosomal RNA [K14278]
- 112533524: U4 spliceosomal RNA [K14278]
- 112532941: U5 spliceosomal RNA [K14279]
- 112532942: U5 spliceosomal RNA [K14279]
- 112530043: U6 spliceosomal RNA [K14280]
- 112530464: U6 spliceosomal RNA [K14280]
- 112533305: U6 spliceosomal RNA [K14280]
- DHX38 (415875): pre-mRNA-splicing factor ATP-dependent RNA helicase PRP16 [K12815; EC 5.6.2.6]
- CDC40 (421760): pre-mRNA-processing factor 17 [K12816]
- PRPF18 (419036): pre-mRNA-splicing factor 18 isoform X1 [K12817]
- DHX8 (419982): LOW QUALITY PROTEIN: ATP-dependent RNA helicase DHX8 [K12818; EC 5.6.2.6]
- SLU7 (416157): pre-mRNA-splicing factor SLU7 [K12819]
- DHX15 (422813): pre-mRNA-splicing factor ATP-dependent RNA helicase DHX15 [K12820; EC 5.6.2.6]
- SNRPN (395298): small nuclear ribonucleoprotein-associated protein B' [K11086]
- SNRPD1 (776411): small nuclear ribonucleoprotein Sm D1 [K11087]
- SNRPD2 (107049207): LOW QUALITY PROTEIN: small nuclear ribonucleoprotein Sm D2 [K11096]
- SNRPD3 (416947): small nuclear ribonucleoprotein Sm D3 [K11088]
- SNRPE (396180): small nuclear ribonucleoprotein E [K11097]
- SNRPF (417916): small nuclear ribonucleoprotein F [K11098]
- SNRPGP15 (771344): small nuclear ribonucleoprotein G [K11099]
- SNRPC (419901): U1 small nuclear ribonucleoprotein [K11095]
